Leukotriene B4 biosynthesis in Scyliorhinus torazame

Class: Lipid metabolism. Proteins placed by automatic annotation (unreviewed entries).

Member: leukotriene-A4 hydrolase (EC 3.3.2.6). Genes: scyTo_0016103 (A0A401Q458)
  leukotriene A4 + H2O = leukotriene B4 [RHEA:22324]
